Valine, leucine and isoleucine degradation - Streptomyces rutgersensis
KEGG pathway srug00280
Organism: Streptomyces rutgersensis (Prokaryotes > Bacteria > Actinomycetota > Streptomyces)
The steps and any description are KEGG's general ones. This genome's genes are matched to them by orthology.
Class: Metabolism > Amino acid metabolism

[Propanoyl-CoA metabolism, propanoyl-CoA => succinyl-CoA (module M00741, complete in this genome)]
Step 1: Propanoyl-CoA => (S)-Methylmalonyl-CoA. ATP + Propanoyl-CoA + HCO3- <=> ADP + Orthophosphate + (S)-Methylmalonyl-CoA (R01859, EC 6.4.1.3). Catalysed by acetyl-CoA/propionyl-CoA/long-chain acyl-CoA carboxylase, biotin carboxylase, biotin carboxyl carrier protein: F0345_09640; propionyl-CoA/long-chain acyl-CoA carboxylase carboxyl transferase subunit: F0345_09615; acyl-CoA carboxylase epsilon subunit: F0345_09620.
Step 2: (S)-Methylmalonyl-CoA <=> (R)-Methylmalonyl-CoA. (R)-Methylmalonyl-CoA <=> (S)-Methylmalonyl-CoA (R02765, EC 5.1.99.1). Catalysed by methylmalonyl-CoA/ethylmalonyl-CoA epimerase: mce (F0345_20885).
Step 3: (R)-Methylmalonyl-CoA <=> Succinyl-CoA (R00833, EC 5.4.99.2). Catalysed by methylmalonyl-CoA mutase: F0345_06755, scpA (F0345_06760).

[Leucine degradation, leucine => acetoacetate + acetyl-CoA (module M00036, partly present)]
Step 1: L-Leucine <=> 4-Methyl-2-oxopentanoate. L-Leucine + 2-Oxoglutarate <=> 4-Methyl-2-oxopentanoate + L-Glutamate (R01090, EC 2.6.1.42). Catalysed by branched-chain amino acid aminotransferase: F0345_03730, F0345_21545.
Step 2: 4-Methyl-2-oxopentanoate + Enzyme N6-(lipoyl)lysine => [Dihydrolipoyllysine-residue (2-methylpropanoyl)transferase] S-(3-methylbutanoyl)dihydrolipoyllysine. 4-Methyl-2-oxopentanoate + Thiamin diphosphate <=> 3-Methyl-1-hydroxybutyl-ThPP + CO2 (R07601, EC 1.2.4.4). Catalysed by 2-oxoisovalerate dehydrogenase E1 component subunit alpha: pdhA (F0345_13840), pdhA (F0345_13905); 2-oxoisovalerate dehydrogenase E1 component subunit beta: F0345_13835, F0345_13900. Then: 3-Methyl-1-hydroxybutyl-ThPP + Enzyme N6-(lipoyl)lysine <=> [Dihydrolipoyllysine-residue (2-methylpropanoyl)transferase] S-(3-methylbutanoyl)dihydrolipoyllysine + Thiamin diphosphate (R07602, EC 1.2.4.4). Catalysed by 2-oxoisovalerate dehydrogenase E1 component subunit alpha: pdhA; 2-oxoisovalerate dehydrogenase E1 component subunit beta: F0345_13835, F0345_13900.
Step 3: [Dihydrolipoyllysine-residue (2-methylpropanoyl)transferase] S-(3-methylbutanoyl)dihydrolipoyllysine => 3-Methylbutanoyl-CoA + Enzyme N6-(dihydrolipoyl)lysine. 3-Methylbutanoyl-CoA + Enzyme N6-(dihydrolipoyl)lysine <=> CoA + [Dihydrolipoyllysine-residue (2-methylpropanoyl)transferase] S-(3-methylbutanoyl)dihydrolipoyllysine (R04097, EC 2.3.1.168). Catalysed by 2-oxoisovalerate dehydrogenase E2 component (dihydrolipoyl transacylase): F0345_13830, F0345_13895.
Step 4: Enzyme N6-(dihydrolipoyl)lysine => Enzyme N6-(lipoyl)lysine. Enzyme N6-(dihydrolipoyl)lysine + NAD+ <=> Enzyme N6-(lipoyl)lysine + NADH + H+ (R07618, EC 1.8.1.4). Catalysed by dihydrolipoyl dehydrogenase: lpdA (F0345_06575), lpdA (F0345_24305).
Step 5: From the product of step 3: 3-Methylbutanoyl-CoA => 3-Methylcrotonyl-CoA. 3-Methylbutanoyl-CoA + FAD <=> 3-Methylcrotonyl-CoA + FADH2 (R04095, EC 1.3.8.7). Catalysed by acyl-CoA dehydrogenase: F0345_04550.
Step 6: 3-Methylcrotonyl-CoA => 3-Methylglutaconyl-CoA. ATP + 3-Methylcrotonyl-CoA + HCO3- <=> ADP + Orthophosphate + 3-Methylglutaconyl-CoA (R04138, EC 6.4.1.4). Catalysed by 3-methylcrotonyl-CoA carboxylase alpha subunit: F0345_08895; 3-methylcrotonyl-CoA carboxylase beta subunit: F0345_08890.
Step 7: 3-Methylglutaconyl-CoA <=> (S)-3-Hydroxy-3-methylglutaryl-CoA. Reaction R02085. No gene is listed for this step.
Step 8: (S)-3-Hydroxy-3-methylglutaryl-CoA => Acetoacetate. (S)-3-Hydroxy-3-methylglutaryl-CoA <=> Acetyl-CoA + Acetoacetate (R01360, EC 4.1.3.4). Catalysed by hydroxymethylglutaryl-CoA lyase: F0345_08900.

[Further reactions]
  3-Methyl-2-oxobutanoic acid + Thiamin diphosphate => 2-Methyl-1-hydroxypropyl-ThPP. 3-Methyl-2-oxobutanoic acid + Thiamin diphosphate <=> 2-Methyl-1-hydroxypropyl-ThPP + CO2 (R07599, EC 1.2.4.4). Catalysed by 2-oxoisovalerate dehydrogenase E1 component subunit alpha: pdhA; 2-oxoisovalerate dehydrogenase E1 component subunit beta: F0345_13835, F0345_13900.
  2-Methyl-1-hydroxypropyl-ThPP + Enzyme N6-(lipoyl)lysine <=> [Dihydrolipoyllysine-residue (2-methylpropanoyl)transferase] S-(2-methylpropanoyl)dihydrolipoyllysine + Thiamin diphosphate (R07600, EC 1.2.4.4). Catalysed by 2-oxoisovalerate dehydrogenase E1 component subunit alpha: pdhA; 2-oxoisovalerate dehydrogenase E1 component subunit beta: F0345_13835, F0345_13900.
  (S)-3-Methyl-2-oxopentanoic acid + Thiamin diphosphate => 2-Methyl-1-hydroxybutyl-ThPP. (S)-3-Methyl-2-oxopentanoic acid + Thiamin diphosphate <=> 2-Methyl-1-hydroxybutyl-ThPP + CO2 (R07603, EC 1.2.4.4). Catalysed by 2-oxoisovalerate dehydrogenase E1 component subunit alpha: pdhA; 2-oxoisovalerate dehydrogenase E1 component subunit beta: F0345_13835, F0345_13900.
  Enzyme N6-(lipoyl)lysine + 2-Methyl-1-hydroxybutyl-ThPP => [Dihydrolipoyllysine-residue (2-methylpropanoyl)transferase] S-(2-methylbutanoyl)dihydrolipoyllysine + Thiamin diphosphate. 2-Methyl-1-hydroxybutyl-ThPP + Enzyme N6-(lipoyl)lysine <=> [Dihydrolipoyllysine-residue (2-methylpropanoyl)transferase] S-(2-methylbutanoyl)dihydrolipoyllysine + Thiamin diphosphate (R07604, EC 1.2.4.4). Catalysed by 2-oxoisovalerate dehydrogenase E1 component subunit alpha: pdhA; 2-oxoisovalerate dehydrogenase E1 component subunit beta: F0345_13835, F0345_13900.
  [Dihydrolipoyllysine-residue (2-methylpropanoyl)transferase] S-(2-methylbutanoyl)dihydrolipoyllysine => (S)-2-Methylbutanoyl-CoA + Enzyme N6-(dihydrolipoyl)lysine. (S)-2-Methylbutanoyl-CoA + Enzyme N6-(dihydrolipoyl)lysine <=> CoA + [Dihydrolipoyllysine-residue (2-methylpropanoyl)transferase] S-(2-methylbutanoyl)dihydrolipoyllysine (R03174, EC 2.3.1.168). Catalysed by 2-oxoisovalerate dehydrogenase E2 component (dihydrolipoyl transacylase): F0345_13830, F0345_13895.
  (S)-2-Methylbutanoyl-CoA => 2-Methylbut-2-enoyl-CoA. (S)-2-Methylbutanoyl-CoA + Acceptor <=> 2-Methylbut-2-enoyl-CoA + Reduced acceptor (R03172, EC 1.3.8.5, 1.3.8.7). Catalysed by acyl-CoA dehydrogenase: F0345_04550; short-chain 2-methylacyl-CoA dehydrogenase: F0345_08905.
  2-Methylbut-2-enoyl-CoA => (2S,3S)-3-Hydroxy-2-methylbutanoyl-CoA. (2S,3S)-3-Hydroxy-2-methylbutanoyl-CoA <=> 2-Methylbut-2-enoyl-CoA + H2O (R04204, EC 4.2.1.17). Catalysed by enoyl-CoA hydratase: F0345_21205; 3-hydroxyacyl-CoA dehydrogenase / enoyl-CoA hydratase / 3-hydroxybutyryl-CoA epimerase: F0345_25690.
  (2S,3S)-3-Hydroxy-2-methylbutanoyl-CoA <=> 2-Methylacetoacetyl-CoA. (2S,3S)-3-Hydroxy-2-methylbutanoyl-CoA + NAD+ <=> 2-Methylacetoacetyl-CoA + NADH + H+ (R04203, EC 1.1.1.35). Catalysed by 3-hydroxyacyl-CoA dehydrogenase / enoyl-CoA hydratase / 3-hydroxybutyryl-CoA epimerase: F0345_25690.
  2-Methylacetoacetyl-CoA => Propanoyl-CoA + Acetyl-CoA. Propanoyl-CoA + Acetyl-CoA <=> CoA + 2-Methylacetoacetyl-CoA (R00927, EC 2.3.1.16). Catalysed by acetyl-CoA acyltransferase: F0345_00640, F0345_00780, F0345_23880.
  Acetyl-CoA <=> Acetoacetyl-CoA. 2 Acetyl-CoA <=> CoA + Acetoacetyl-CoA (R00238, EC 2.3.1.16, 2.3.1.9). Catalysed by acetyl-CoA C-acetyltransferase: F0345_00640, F0345_00780, F0345_11425, F0345_18280, F0345_20890, F0345_25685, F0345_26035; acetyl-CoA acyltransferase: F0345_00640, F0345_00780, F0345_23880.
  [Dihydrolipoyllysine-residue (2-methylpropanoyl)transferase] S-(2-methylpropanoyl)dihydrolipoyllysine => 2-Methylpropanoyl-CoA + Enzyme N6-(dihydrolipoyl)lysine. 2-Methylpropanoyl-CoA + Enzyme N6-(dihydrolipoyl)lysine <=> CoA + [Dihydrolipoyllysine-residue (2-methylpropanoyl)transferase] S-(2-methylpropanoyl)dihydrolipoyllysine (R02662, EC 2.3.1.168). Catalysed by 2-oxoisovalerate dehydrogenase E2 component (dihydrolipoyl transacylase): F0345_13830, F0345_13895.
  2-Methylpropanoyl-CoA => 2-Methylprop-2-enoyl-CoA. 2-Methylpropanoyl-CoA + Acceptor <=> 2-Methylprop-2-enoyl-CoA + Reduced acceptor (R02661, EC 1.3.8.5, 1.3.8.7). Catalysed by acyl-CoA dehydrogenase: F0345_04550; short-chain 2-methylacyl-CoA dehydrogenase: F0345_08905.
  2-Methylprop-2-enoyl-CoA => (S)-3-Hydroxyisobutyryl-CoA. 2-Methylprop-2-enoyl-CoA + H2O <=> (S)-3-Hydroxyisobutyryl-CoA (R04224, EC 4.2.1.17). Catalysed by enoyl-CoA hydratase: F0345_21205; 3-hydroxyacyl-CoA dehydrogenase / enoyl-CoA hydratase / 3-hydroxybutyryl-CoA epimerase: F0345_25690.
  (S)-Methylmalonate semialdehyde => Methylmalonate. (S)-Methylmalonate semialdehyde + NAD+ + H2O <=> Methylmalonate + NADH + H+ (R03869, EC 1.2.1.3). Catalysed by aldehyde dehydrogenase (NAD+): F0345_09695, F0345_12180.
  Methylmalonate => (R)-Methylmalonyl-CoA. Methylmalonate + CoA + ATP <=> (R)-Methylmalonyl-CoA + AMP + Diphosphate (R03383, EC 6.2.1.-). Catalysed by malonyl-CoA/methylmalonyl-CoA synthetase: F0345_12530.
  3-Methylcrotonyl-CoA <=> 3-Hydroxyisovaleryl-CoA. 3-Hydroxyisovaleryl-CoA <=> 3-Methylcrotonyl-CoA + H2O (R04137, EC 4.2.1.17). Catalysed by enoyl-CoA hydratase: F0345_21205; 3-hydroxyacyl-CoA dehydrogenase / enoyl-CoA hydratase / 3-hydroxybutyryl-CoA epimerase: F0345_25690.
  Acetoacetate <=> Acetoacetyl-CoA. Succinyl-CoA + Acetoacetate <=> Succinate + Acetoacetyl-CoA (R00410, EC 2.8.3.5). Catalysed by 3-oxoacid CoA-transferase subunit A: F0345_01130; 3-oxoacid CoA-transferase subunit B: F0345_01135.
  Acetoacetate => Acetoacetyl-CoA. ATP + Acetoacetate + CoA <=> AMP + Diphosphate + Acetoacetyl-CoA (R01357, EC 6.2.1.16). Catalysed by acetoacetyl-CoA synthetase: F0345_03050.
  L-Valine <=> 3-Methyl-2-oxobutanoic acid. L-Valine + 2-Oxoglutarate <=> 3-Methyl-2-oxobutanoic acid + L-Glutamate (R01214, EC 2.6.1.42). Catalysed by branched-chain amino acid aminotransferase: F0345_03730, F0345_21545.
  L-Valine <=> 3-Methyl-2-oxobutanoic acid. L-Valine + H2O + NAD+ <=> 3-Methyl-2-oxobutanoic acid + Ammonia + NADH + H+ (R01434, EC 1.4.1.23). Catalysed by valine dehydrogenase (NAD+): F0345_14985.
  2-Methyl-3-oxopropanoate => Propanoyl-CoA. 2-Methyl-3-oxopropanoate + CoA + NAD+ <=> Propanoyl-CoA + CO2 + NADH + H+ (R00922, EC 1.2.1.27). Catalysed by malonate-semialdehyde dehydrogenase (acetylating) / methylmalonate-semialdehyde dehydrogenase: mmsA (F0345_08760).
  L-Isoleucine <=> (S)-3-Methyl-2-oxopentanoic acid. L-Isoleucine + 2-Oxoglutarate <=> (S)-3-Methyl-2-oxopentanoic acid + L-Glutamate (R02199, EC 2.6.1.42). Catalysed by branched-chain amino acid aminotransferase: F0345_03730, F0345_21545.
  L-3-Aminoisobutanoate <=> (S)-Methylmalonate semialdehyde. L-3-Aminoisobutanoate + 2-Oxoglutarate <=> (S)-Methylmalonate semialdehyde + L-Glutamate (R04188, EC 2.6.1.22). Catalysed by 4-aminobutyrate aminotransferase / (S)-3-amino-2-methylpropionate transaminase / 5-aminovalerate transaminase: gabT (F0345_22145).

[Modules complete in this genome]
  Propanoyl-CoA metabolism, propanoyl-CoA => succinyl-CoA (M00741)
